# Lipopolysaccharide biosynthesis - Chitinophaga pollutisoli
KEGG pathway cpol00540
Organism: Chitinophaga pollutisoli (Prokaryotes > Bacteria > Bacteroidota > Chitinophaga)
Genes are placed on KEGG's reference pathway by orthology. The organism may not use every step.
Only part of this genome's gene assignments is listed here.
Class: Metabolism > Glycan biosynthesis and metabolism

Lipopolysaccharide (LPS) is the major component of the outer membrane of Gram-negative bacteria consisting of three domains: a hydrophobic anchor called lipid A, a non-repeating core oligosaccharide (OS) and a repetitive glycan polymer called O-antigen or O-polysaccharide (O-PS). The enzymes for the biosynthesis of lipid A are well conserved among Gram-negative bacterial species. The core OS connecting lipid A with O-antigen is divided into inner and outer parts. Five core types, K-12 and R1-R4, are identified in Escherichia coli, with the common inner part composed of Kdo (ketodeoxyoctulosonic acid) and Hep (heptose) residues and the outer part made of various sugar residues. O-antigen is the most variable part used for serotyping of pathogenic Escherichia coli, where about 170 types are known. All three domains are involved in toxicity, pathogenicity, antimicrobial resistance and other activities.

Reactions:
  UDP-N-acetyl-alpha-D-glucosamine => UDP-3-O-(3-hydroxytetradecanoyl)-N-acetylglucosamine. (3R)-3-Hydroxytetradecanoyl-[acyl-carrier protein] + UDP-N-acetyl-alpha-D-glucosamine <=> Acyl-carrier protein + UDP-3-O-(3-hydroxytetradecanoyl)-N-acetylglucosamine (R04567, EC 2.3.1.129). Catalysed by UDP-N-acetylglucosamine acyltransferase: lpxA (WJU16_16005).
  UDP-3-O-(3-hydroxytetradecanoyl)-N-acetylglucosamine => UDP-3-O-(3-hydroxytetradecanoyl)-D-glucosamine. UDP-3-O-(3-hydroxytetradecanoyl)-N-acetylglucosamine + H2O <=> UDP-3-O-(3-hydroxytetradecanoyl)-D-glucosamine + Acetate (R04587, EC 3.5.1.108). Catalysed by UDP-3-O-[3-hydroxymyristoyl] N-acetylglucosamine deacetylase / 3-hydroxyacyl-[acyl-carrier-protein] dehydratase: WJU16_16010.
  UDP-2,3-bis(3-hydroxytetradecanoyl)glucosamine + Lipid X => Lipid A disaccharide. UDP-2,3-bis(3-hydroxytetradecanoyl)glucosamine + Lipid X <=> UDP + Lipid A disaccharide (R04606, EC 2.4.1.182). Catalysed by lipid-A-disaccharide synthase: lpxB (WJU16_09735).
  Lipid A disaccharide => 2,3,2'3'-Tetrakis(3-hydroxytetradecanoyl)-D-glucosaminyl-1,6-beta-D-glucosamine 1,4'-bisphosphate. ATP + Lipid A disaccharide <=> ADP + 2,3,2'3'-Tetrakis(3-hydroxytetradecanoyl)-D-glucosaminyl-1,6-beta-D-glucosamine 1,4'-bisphosphate (R04657, EC 2.7.1.130). Catalysed by tetraacyldisaccharide 4'-kinase: lpxK (WJU16_00400).
